# F511_37623 targets

Organism: Dorcoceras hygrometricum
Source: PlantRegMap
Method: promoter motif matches that lie in conserved elements or pass the FunTFBS conservation filter

Targets with a functional binding site (FunTFBS) (6):
F511_01657, F511_32699, F511_17549, F511_30963, F511_27507, F511_37968

Targets with a motif in a conserved element (24):
F511_06133 F511_38696 F511_23121 F511_02039 F511_23425 F511_37552 F511_42192 F511_41332 F511_01625 F511_37579 F511_33299 F511_24302 F511_36850 F511_37711 F511_39236 F511_06642 F511_37525 F511_22856 F511_31059 F511_32779 F511_06171 F511_07273 F511_15181 F511_18880
